# RNA polymerase - Porphyromonas somerae
KEGG pathway psoe03020
Organism: Porphyromonas somerae (Prokaryotes > Bacteria > Bacteroidota > Porphyromonas)
Genes are placed on KEGG's reference pathway by orthology. The organism may not use every step.
Class: Genetic Information Processing > Transcription

[Genes]
- rpoB (CE91St14_21290): DNA-directed RNA polymerase subunit beta [K03043; EC 2.7.7.6]
- rpoC (CE91St14_21300): DNA-directed RNA polymerase subunit beta' [K03046; EC 2.7.7.6]
- rpoA (CE91St14_21640): DNA-directed RNA polymerase subunit alpha [K03040; EC 2.7.7.6]
